# Solute transport > primary active transport > P-type ATPase superfamily > P4 family > phospholipid flippase complex > P4-type ATPase component ALA

Organism: Carpinus fangiana
Source: MapMan bin assignment (PLAZA 5.0)

Genes assigned to this bin (10):
Cfa023412 Cfa022828 Cfa027199 Cfa008790 Cfa024787 Cfa007420 Cfa010458 Cfa019846 Cfa004459 Cfa003553

Identifier: 24.1.2.4.1.1
Parent bin: Solute transport > primary active transport > P-type ATPase superfamily > P4 family > phospholipid flippase complex
